L-homocysteine biosynthesis in Dehalococcoides mccartyi 195

Class: Amino-acid biosynthesis. Proteins placed by automatic annotation (unreviewed entries).

Sub-pathway: L-homocysteine from S-adenosyl-L-homocysteine
Step 1 of 1: adenosylhomocysteinase (EC 3.13.2.1). Genes: ahcY (DET0513, Q3Z942)
  S-adenosyl-L-homocysteine + H2O = L-homocysteine + adenosine [RHEA:21708]
